A KEGG organism pathway
Organism: Orrella dioscoreae (Prokaryotes > Bacteria > Betaproteobacteria > Orrella)
Projected from a reference pathway through KEGG orthologs, so not all of it need apply to this organism.

Reaction sequence 1
1. D-Galactonate => 2-Dehydro-3-deoxy-D-galactonate. D-Galactonate <=> 2-Dehydro-3-deoxy-D-galactonate + H2O (R03033, EC 4.2.1.6). Catalysed by galactonate dehydratase: ODI_R1140, ODI_R1362.
2. 2-Dehydro-3-deoxy-D-galactonate => 2-Dehydro-3-deoxy-6-phospho-D-galactonate. ATP + 2-Dehydro-3-deoxy-D-galactonate <=> ADP + 2-Dehydro-3-deoxy-6-phospho-D-galactonate (R03387, EC 2.7.1.58). Catalysed by 2-dehydro-3-deoxygalactonokinase: ODI_R1138.
3. 2-Dehydro-3-deoxy-6-phospho-D-galactonate => D-Glyceraldehyde 3-phosphate. 2-Dehydro-3-deoxy-6-phospho-D-galactonate <=> Pyruvate + D-Glyceraldehyde 3-phosphate (R01064, EC 4.1.2.21). Catalysed by 2-dehydro-3-deoxyphosphogalactonate aldolase: ODI_R1139.
4. D-Glyceraldehyde 3-phosphate => 3-Phospho-D-glyceroyl phosphate. D-Glyceraldehyde 3-phosphate + Orthophosphate + NAD+ <=> 3-Phospho-D-glyceroyl phosphate + NADH + H+ (R01061, EC 1.2.1.12). Catalysed by glyceraldehyde 3-phosphate dehydrogenase (phosphorylating): ODI_R3309.
5. 3-Phospho-D-glyceroyl phosphate => 3-Phospho-D-glycerate. ATP + 3-Phospho-D-glycerate <=> ADP + 3-Phospho-D-glyceroyl phosphate (R01512, EC 2.7.2.3). Catalysed by phosphoglycerate kinase: ODI_R3307.

Further reactions
D-Galactose <=> alpha-D-Galactose (R10619, EC 5.1.3.3). Catalysed by aldose 1-epimerase: ODI_R0822.
D-Glucose 1-phosphate <=> UDP-glucose. UTP + D-Glucose 1-phosphate <=> Diphosphate + UDP-glucose (R00289, EC 2.7.7.9). Catalysed by UTP--glucose-1-phosphate uridylyltransferase: ODI_R1074.
D-Glucose 1-phosphate <=> alpha-D-Glucose 6-phosphate (R00959, EC 5.4.2.2). Catalysed by phosphomannomutase / phosphoglucomutase: ODI_R3762.

Compounds on the reference map, across all species
UDP-glucose; D-Glucose; UDP-alpha-D-galactose; D-Fructose 6-phosphate; Sucrose; D-Fructose; D-Glucose 1-phosphate; Glycerone phosphate; Glycerol; D-Glyceraldehyde 3-phosphate; D-Galactose; myo-Inositol; D-Mannose; Lactose; alpha-D-Glucose; alpha-D-Galactose 1-phosphate; Raffinose; D-Glyceraldehyde; alpha-D-Glucose 6-phosphate; D-Sorbitol; D-Tagatose; D-Galactonate; alpha-D-Galactose; D-Tagatose 6-phosphate; D-Galactose 6-phosphate; N-Acetyl-D-galactosamine; 2-Dehydro-3-deoxy-D-galactonate; alpha-D-Galactosyl-(1->3)-1D-myo-inositol; 2-Dehydro-3-deoxy-6-phospho-D-galactonate; Stachyose; Galactitol; D-Galactosamine; D-Galactono-1,5-lactone; D-Galactono-1,4-lactone; UDP-alpha-D-galactofuranose; D-Tagatose 1,6-bisphosphate; Lactose 6'-phosphate; Melibiitol; Epimelibiose; 3-beta-D-Galactosyl-sn-glycerol; Melibiose; D-Gal alpha 1->6D-Gal alpha 1->6D-Glucose; Galactan; Galactitol 1-phosphate; N-Acetyl-D-galactosamine 6-phosphate; D-Galactosamine 6-phosphate

Name of this pathway: Galactose metabolism - Orrella dioscoreae
KEGG pathway odi00052
Class: Metabolism > Carbohydrate metabolism

Modules complete in this genome
Galactonate degradation, De Ley-Doudoroff pathway, galactonate => glycerate-3P (M00552)

Related pathways
Glycolysis / Gluconeogenesis; Pentose phosphate pathway; Pentose and glucuronate interconversions; Fructose and mannose metabolism; Amino sugar and nucleotide sugar metabolism
